Pathway: Oxidative phosphorylation - Methanosarcina lacustris
KEGG pathway mls00190
Organism: Methanosarcina lacustris (Prokaryotes > Archaea > Methanobacteriota > Methanosarcina)
Projected from a reference pathway through KEGG orthologs, so not all of it need apply to this organism.
Class: Metabolism > Energy metabolism

Genes:
MSLAZ_1135: Sodium-transporting ATPase subunit A [K02111; EC 7.1.2.2, 7.2.2.1]
MSLAZ_1142: Sodium-transporting ATPase subunit D [K02112; EC 7.1.2.2, 7.2.2.1]
MSLAZ_1134: Sodium-transporting ATPase subunit G [K02115]
MSLAZ_1141: ATP synthase epsilon chain [K02114]
MSLAZ_1138: Sodium-transporting ATPase subunit B [K02108]
MSLAZ_1136: ATP synthase B chain [K02109]
MSLAZ_1137: Sodium-transporting ATPase subunit E [K02110]
MSLAZ_2729: V-type ATP synthase subunit A [K02117; EC 7.1.2.2, 7.2.2.1]
MSLAZ_2728: V-type ATP synthase subunit B [K02118]
MSLAZ_2731: V-type ATP synthase subunit C [K02119]
MSLAZ_2727: V-type ATP synthase subunit D [K02120]
MSLAZ_2732: V-type ATP synthase subunit E [K02121]
MSLAZ_2730: V-type ATP synthase subunit F [K02122]
MSLAZ_2735: V-type ATP synthase subunit G [K02107]
MSLAZ_2734: V-type ATP synthase subunit I [K02123]
MSLAZ_2733: V-type ATP synthase subunit K [K02124]
MSLAZ_0268: Inorganic pyrophosphatase [K01507; EC 3.6.1.1]
MSLAZ_1893: Inorganic pyrophosphatase [K01507; EC 3.6.1.1]
MSLAZ_3146: Polyphosphate kinase [K00937; EC 2.7.4.1]

Modules complete in this genome:
V/A-type ATPase, prokaryotes (M00159)
